L-valine degradation in Marinobacter pelagius

Class: Amino-acid degradation. Proteins placed by automatic annotation (unreviewed entries).

Member: 3-hydroxyisobutyrate dehydrogenase (EC 1.1.1.31). Genes: SAMN04487961_3440 (A0A1I5A9F0)
  3-hydroxy-2-methylpropanoate + NAD(+) = 2-methyl-3-oxopropanoate + NADH + H(+) [RHEA:17681]
